adenosine ribonucleotides de novo biosynthesis

Organism: Capsella grandiflora
Source: CgrandifloraCyc enzyme list, placed on PMN pathways by enzyme name (computationally predicted pathway/genome database)

Identifier: PWY-7219
Pathway class: Purine Riboucleotide De Novo Biosynthesis
Part of: superpathway of purine nucleotides de novo biosynthesis I; superpathway of adenosine nucleotides de novo biosynthesis I
Linked pathways: IMP -> Inosine-5'-phosphate Biosynthesis; L-aspartate -> L-aspartate biosynthesis; ADP -> ATP biosynthesis -> adenosine deoxyribonucleotides de novo biosynthesis I
Evidence in the reference record: experimental

Summary (from the reference record of this pathway):
The first purine nucleotide that is synthesized de novo is IMP (IMP). IMP is converted to adenylo-succinate by the enzyme adenylosuccinate synthetase, and the later is converted to the first adenosine nucleotide, AMP (AMP), by the action of adenylosuccinate lyase. AMP is phosphorylated to ADP and subsequently to ATP. The first reaction is catalyzed by adenylate kinase. Reactions that convert ADP to ATP are numerous and found in multiple pathways, including fueling pathways such as anaerobic respiration, TCA-cycle based aerobic respiration, fermentation, and glycolysis. However, a major source for this conversion is the ATP synthase complex, which is membrane bound and utilizes the proton gradient across membranes to phosphorylate ADP. This is the reaction depicted in this pathway. ADP can also be converted to the deoxy form. In bacterial systems genetic studies indicate that the majority of de novo purine biosynthetic genes are unlinked but may act as a single unit of regulation controlled by the `purR' repressor protein [PMID 2404765].

Reactions in order:
1. L-aspartate + IMP + GTP => adenylosuccinate + phosphate + GDP + 2 H+ (EC 6.3.4.4; ADENYLOSUCCINATE-SYNTHASE-RXN)
   enzyme: adenylosuccinate synthetase, encoded by Cagra.0578s0090
2. adenylosuccinate => AMP + fumarate (EC 4.3.2.2; AMPSYN-RXN)
   enzyme: adenylosuccinate lyase, encoded by Cagra.2935s0013
3. ATP + AMP <=> 2 ADP (EC 2.7.4.3; ADENYL-KIN-RXN)
   enzyme: adenylate kinase, encoded by Cagra.1561s0046, Cagra.14133s0001, Cagra.17452s0002, Cagra.0888s0011, Cagra.0716s0042, Cagra.5333s0001, Cagra.0248s0018

Genes (9): Cagra.0578s0090, Cagra.2935s0013, Cagra.1561s0046, Cagra.14133s0001, Cagra.17452s0002, Cagra.0888s0011, Cagra.0716s0042, Cagra.5333s0001, Cagra.0248s0018
